Pathway: Ribosome - Rhinopithecus bieti (black snub-nosed monkey)
KEGG pathway rbb03010
Organism: Rhinopithecus bieti (black snub-nosed monkey) (Eukaryotes > Animals > Mammals > Primates)
Genes are placed on KEGG's reference pathway by orthology. The organism may not use every step.
Class: Genetic Information Processing > Translation

Genes
- MRPL1 (108532468): large subunit ribosomal protein L1 [K02863]
- MRPL10 (108533938): large subunit ribosomal protein L10 [K02864]
- RPL10A (108528315): large subunit ribosomal protein L10Ae [K02865]
- MRPL11 (108518716): large subunit ribosomal protein L11 [K02867]
- 108513734: 60S ribosomal protein L11-like [K02868]
- RPL11 (108538414): 60S ribosomal protein L11 [K02868]
- 108519429: 60S ribosomal protein L12-like [K02870]
- RPL12 (108542716): 60S ribosomal protein L12 isoform X1 [K02870]
- MRPL13 (108512299): large subunit ribosomal protein L13 [K02871]
- RPL13A (108535837): 60S ribosomal protein L13a isoform X1 [K02872]
- RPL13 (108529212): large subunit ribosomal protein L13e [K02873]
- MRPL14 (108533450): large subunit ribosomal protein L14 [K02874]
- RPL14 (108513114): large subunit ribosomal protein L14e [K02875]
- MRPL15 (108540881): large subunit ribosomal protein L15 [K02876]
- MRPL16 (108541328): large subunit ribosomal protein L16 [K02878]
- MRPL17 (108543253): large subunit ribosomal protein L17 [K02879]
- MRPL18 (108516173): large subunit ribosomal protein L18 [K02881]
- 108532328: large subunit ribosomal protein L18Ae [K02882]
- RPL18A (108534229): large subunit ribosomal protein L18Ae [K02882]
- RPL18 (108523633): 60S ribosomal protein L18 [K02883]
- MRPL19 (108540260): large subunit ribosomal protein L19 [K02884]
- RPL19 (108533974): large subunit ribosomal protein L19e [K02885]
- MRPL2 (108533476): large subunit ribosomal protein L2 [K02886]
- MRPL20 (108544211): large subunit ribosomal protein L20 [K02887]
- MRPL21 (108538618): large subunit ribosomal protein L21 [K02888]
- RPL21 (108512937): 60S ribosomal protein L21 isoform X1 [K02889]
- 108515910: 60S ribosomal protein L21 [K02889]
- 108516842: 60S ribosomal protein L21 [K02889]
- 108526653: 60S ribosomal protein L21 [K02889]
- MRPL22 (108532009): large subunit ribosomal protein L22 [K02890]
- RPL22L1 (108515011): large subunit ribosomal protein L22e [K02891]
- RPL22 (108517917): large subunit ribosomal protein L22e [K02891]
- 108541100: large subunit ribosomal protein L22e [K02891]
- MRPL23 (108531331): large subunit ribosomal protein L23 [K02892]
- 108518025: large subunit ribosomal protein L23Ae [K02893]
- RPL23A (108539920): large subunit ribosomal protein L23Ae [K02893]
- 108517937: LOW QUALITY PROTEIN: 60S ribosomal protein L23-like [K02894]
- MRPL24 (108515533): large subunit ribosomal protein L24 [K02895]
- RPL24 (108527954): large subunit ribosomal protein L24e [K02896]
- 108534549: large subunit ribosomal protein L24e [K02896]
- RSL24D1 (108535477): large subunit ribosomal protein L24e [K02896]
- RPL26 (108514429): 60S ribosomal protein L26 [K02898]
- 108519998: 60S ribosomal protein L26-like 1 [K02898]
- 108531572: 60S ribosomal protein L26-like [K02898]
- 108532666: 60S ribosomal protein L26 [K02898]
- 108534427: 60S ribosomal protein L26-like [K02898]
- MRPL27 (108516434): large subunit ribosomal protein L27 [K02899]
- 108543913: 60S ribosomal protein L27a-like [K02900]
- RPL27 (108526782): 60S ribosomal protein L27 [K02901]
- 108529858: 60S ribosomal protein L27 [K02901]
- MRPL28 (108521117): large subunit ribosomal protein L28 [K02902]
- RPL28 (108542512): large subunit ribosomal protein L28e [K02903]
- 108529658: 60S ribosomal protein L29-like [K02905]
- 108536461: 60S ribosomal protein L29-like [K02905]
- MRPL3 (108522245): large subunit ribosomal protein L3 [K02906]
- MRPL30 (108521510): large subunit ribosomal protein L30 [K02907]
- 108512040: 60S ribosomal protein L30-like [K02908]
- RPL30 (108531712): 60S ribosomal protein L30 [K02908]
- MRPL32 (108522731): large subunit ribosomal protein L32 [K02911]
- 108521937: 60S ribosomal protein L32 isoform X1 [K02912]
- 108526309: 60S ribosomal protein L32-like [K02912]
- RPL32 (108544755): 60S ribosomal protein L32 [K02912]
- MRPL33 (108532739): large subunit ribosomal protein L33 [K02913]
- MRPL34 (108534247): large subunit ribosomal protein L34 [K02914]
- 108541310: large subunit ribosomal protein L34 [K02914]
- MRPL35 (108518125): large subunit ribosomal protein L35 [K02916]
- RPL35A (108524419): large subunit ribosomal protein L35Ae [K02917]
- RPL35 (108531369): large subunit ribosomal protein L35e [K02918]
- MRPL36 (108522168): large subunit ribosomal protein L36 [K02919]
- 108542696: large subunit ribosomal protein L36 [K02919]
- RPL36 (108512100): large subunit ribosomal protein L36e [K02920]
- 108525747: large subunit ribosomal protein L36e [K02920]
- 108513016: large subunit ribosomal protein L37e [K02922]
- RPL37 (108544741): large subunit ribosomal protein L37e [K02922]
- 108535811: large subunit ribosomal protein L38e [K02923]
- RPL38 (108537395): large subunit ribosomal protein L38e [K02923]
- 108518124: 60S ribosomal protein L39 [K02924]
- 108518984: putative 60S ribosomal protein L39-like 5 [K02924]
- 108544431: 60S ribosomal protein L39 [K02924]
- RPL3L (108519405): large subunit ribosomal protein L3e [K02925]
- RPL3 (108520465): large subunit ribosomal protein L3e [K02925]
- 108524926: large subunit ribosomal protein L3e [K02925]
- MRPL4 (108534477): large subunit ribosomal protein L4 [K02926]
- 108524569: ubiquitin-large subunit ribosomal protein L40e [K02927]
- 108529634: ubiquitin-large subunit ribosomal protein L40e [K02927]
- UBA52 (108534205): ubiquitin-60S ribosomal protein L40 isoform X1 [K02927]
- 108540530: ubiquitin-large subunit ribosomal protein L40e [K02927]
- RPL36AL (108513658): 60S ribosomal protein L36a-like [K02929]
- 108529876: 60S ribosomal protein L36a-like [K02929]
- 108531495: 60S ribosomal protein L36a-like [K02929]
- 108540755: 60S ribosomal protein L36a-like [K02929]
- RPL4 (108514671): large subunit ribosomal protein L4e [K02930]
- 108516814: large subunit ribosomal protein L4e [K02930]
- 108518755: 60S ribosomal protein L5 isoform X1 [K02932]
- RPL5 (108534451): LOW QUALITY PROTEIN: 60S ribosomal protein L5 [K02932]
- 108544743: 60S ribosomal protein L5-like [K02932]
- RPL6 (108512061): large subunit ribosomal protein L6e [K02934]
- 108544927: large subunit ribosomal protein L6e [K02934]
- MRPL12 (108534115): large subunit ribosomal protein L7/L12 [K02935]
- RPL7A (108513426): 60S ribosomal protein L7a [K02936]
- 108517600: large subunit ribosomal protein L8e [K02938]
- RPL8 (108536622): large subunit ribosomal protein L8e [K02938]
- MRPL9 (108533218): large subunit ribosomal protein L9 [K02939]
- RPLP0 (108534002): large subunit ribosomal protein LP0 [K02941]
- RPLP1 (108514706): large subunit ribosomal protein LP1 [K02942]
- 108534956: large subunit ribosomal protein LP1 [K02942]
- RPLP2 (108513009): large subunit ribosomal protein LP2 [K02943]
- MRPS10 (108533523): small subunit ribosomal protein S10 [K02946]
- RPS10 (108516232): small subunit ribosomal protein S10e [K02947]
- 108532088: small subunit ribosomal protein S10e [K02947]
- MRPS11 (108535789): small subunit ribosomal protein S11 [K02948]
- MRPS12 (108539027): small subunit ribosomal protein S12 [K02950]
- RPS13 (108530623): small subunit ribosomal protein S13e [K02953]
- MRPS14 (108526282): small subunit ribosomal protein S14 [K02954]
- RPS14 (108532041): small subunit ribosomal protein S14e [K02955]
- 108544969: small subunit ribosomal protein S14e [K02955]
- MRPS15 (108537271): small subunit ribosomal protein S15 [K02956]
- RPS15A (108540511): small subunit ribosomal protein S15Ae [K02957]
- RPS15 (108530256): small subunit ribosomal protein S15e [K02958]
- MRPS16 (108516860): small subunit ribosomal protein S16 [K02959]
- 108528060: small subunit ribosomal protein S16e [K02960]
- RPS16 (108539074): small subunit ribosomal protein S16e [K02960]
- MRPS17 (108526512): small subunit ribosomal protein S17 [K02961]
- MRPS18C (108531153): small subunit ribosomal protein S18 [K02963]
- MRPS18A (108533454): small subunit ribosomal protein S18 [K02963]
- 108537748: small subunit ribosomal protein S18e [K02964]
- RPS18 (108540282): small subunit ribosomal protein S18e [K02964]
- RPS19 (108526890): small subunit ribosomal protein S19e [K02966]
- MRPS2 (108513063): small subunit ribosomal protein S2 [K02967]
- RPS20 (108521690): small subunit ribosomal protein S20e [K02969]
- 108524367: small subunit ribosomal protein S21 [K02970]
- MRPS21 (108533295): small subunit ribosomal protein S21 [K02970]
- RPS21 (108535276): small subunit ribosomal protein S21e [K02971]
- RPS23 (108542270): small subunit ribosomal protein S23e [K02973]
- RPS24 (108524229): small subunit ribosomal protein S24e [K02974]
- 108538402: 40S ribosomal protein S26 [K02976]
- RPS27A (108519777): ubiquitin-40S ribosomal protein S27a [K02977]
- 108514517: 40S ribosomal protein S27-like [K02978]
- 108517335: 40S ribosomal protein S27-like [K02978]
- RPS27L (108527655): 40S ribosomal protein S27-like isoform X1 [K02978]
- 108540580: 40S ribosomal protein S27-like [K02978]
- RPS28 (108534516): small subunit ribosomal protein S28e [K02979]
- RPS29 (108513669): 40S ribosomal protein S29 isoform X1 [K02980]
- RPS2 (108519409): small subunit ribosomal protein S2e [K02981]
- 108531281: small subunit ribosomal protein S2e [K02981]
- 108517882: small subunit ribosomal protein S30e [K02983]
- FAU (108543271): small subunit ribosomal protein S30e [K02983]
- RPS3 (108537614): small subunit ribosomal protein S3e [K02985]
- 108514559: 40S ribosomal protein S4-like [K02987]
- MRPS5 (108520910): small subunit ribosomal protein S5 [K02988]
- RPS5 (108514360): small subunit ribosomal protein S5e [K02989]
- 108520485: small subunit ribosomal protein S6 [K02990]
- MRPS6 (108536819): small subunit ribosomal protein S6 [K02990]
- 108513197: small subunit ribosomal protein S6e [K02991]
- 108540843: small subunit ribosomal protein S6e [K02991]
- MRPS7 (108537400): small subunit ribosomal protein S7 [K02992]
- 108512768: small subunit ribosomal protein S7e [K02993]
- RPS7 (108520803): small subunit ribosomal protein S7e [K02993]
- RPS8 (108535673): small subunit ribosomal protein S8e [K02995]
- 108539885: small subunit ribosomal protein S8e [K02995]
- MRPS9 (108531548): small subunit ribosomal protein S9 [K02996]
- RPS9 (108521210): small subunit ribosomal protein S9e [K02997]
- 108526115: 40S ribosomal protein SA-like [K02998]
- 108539156: 40S ribosomal protein SA-like [K02998]
- RACK1 (108514162): receptor of activated protein C kinase 1 [K14753]
- MRPL58 (108537322): peptidyl-tRNA hydrolase ICT1, mitochondrial [K15033; EC 3.1.1.29]
- 108543439: peptidyl-tRNA hydrolase ICT1, mitochondrial [K15033; EC 3.1.1.29]
- MRPS18B (108522573): small subunit ribosomal protein S18b, mitochondrial [K16174]
- AURKAIP1 (108544209): aurora kinase A-interacting protein isoform X1 [K16830]
- MRPS22 (108516283): small subunit ribosomal protein S22 [K17401]
- MRPS23 (108517801): small subunit ribosomal protein S23 [K17402]
- 108526105: small subunit ribosomal protein S24 [K17403]
- MRPS24 (108544011): small subunit ribosomal protein S24 [K17403]
- MRPS25 (108519910): small subunit ribosomal protein S25 [K17404]
- MRPS26 (108529997): small subunit ribosomal protein S26 [K17405]
- MRPS27 (108541151): small subunit ribosomal protein S27 [K17406]
- MRPS28 (108534469): small subunit ribosomal protein S28 [K17407]
- DAP3 (108524500): LOW QUALITY PROTEIN: 28S ribosomal protein S29, mitochondrial [K17408]
- MRPS31 (108514139): small subunit ribosomal protein S31 [K17410]
- MRPS33 (108541554): small subunit ribosomal protein S33 [K17411]
- MRPS34 (108519386): small subunit ribosomal protein S34 [K17412]
- MRPS35 (108531939): small subunit ribosomal protein S35 [K17413]
- 108536255: small subunit ribosomal protein S36 [K17414]
- KGD4 (108541123): small subunit ribosomal protein S36 [K17414]
- MRPL37 (108531200): large subunit ribosomal protein L37 [K17418]
- MRPL38 (108537366): large subunit ribosomal protein L38 [K17419]
- MRPL39 (108518250): large subunit ribosomal protein L39 [K17420]
- MRPL41 (108542926): large subunit ribosomal protein L41 [K17422]
- MRPL42 (108527190): large subunit ribosomal protein L42 [K17423]
- 108532100: large subunit ribosomal protein L42 [K17423]
- MRPL43 (108515120): large subunit ribosomal protein L43 [K17424]
- MRPL44 (108514195): large subunit ribosomal protein L44 [K17425; EC 3.1.26.-]
- MRPL46 (108535788): large subunit ribosomal protein L46 [K17427]
- MRPL47 (108532875): large subunit ribosomal protein L47 [K17428]
- 108522001: large subunit ribosomal protein L48 [K17429]
- MRPL49 (108543254): large subunit ribosomal protein L49 [K17430]
- MRPL50 (108537177): large subunit ribosomal protein L50 [K17431]
- 108522256: large subunit ribosomal protein L51 [K17432]
- MRPL51 (108536515): large subunit ribosomal protein L51 [K17432]
- MRPL52 (108523595): large subunit ribosomal protein L52 [K17433]
- MRPL53 (108531682): large subunit ribosomal protein L53 [K17434]
- MRPL54 (108512118): large subunit ribosomal protein L54 [K17435]
- MRPL55 (108536793): large subunit ribosomal protein L55 [K17436]
- PTCD3 (108518116): pentatricopeptide repeat domain-containing protein 3, mitochondrial isoform X1 [K17659]
- KEH23_r02 (64988773): mitochondrial 12S ribosomal RNA [K26191]
- KEH23_r01 (64988775): mitochondrial 16S ribosomal RNA [K26192]
